A KEGG organism pathway
Organism: Thermus brockianus (Prokaryotes > Bacteria > Deinococcota > Thermus)
Derived from the reference map by orthology, which does not show that the pathway is active here.

Reactions:
* L-Tyrosine <=> 3-(4-Hydroxyphenyl)pyruvate. L-Tyrosine + 2-Oxoglutarate <=> 3-(4-Hydroxyphenyl)pyruvate + L-Glutamate (R00734, EC 2.6.1.9). Catalysed by histidinol-phosphate aminotransferase: A0O31_01663, A0O31_02266.
* Prephenate => 3-(4-Hydroxyphenyl)pyruvate. Prephenate + NAD+ <=> 3-(4-Hydroxyphenyl)pyruvate + CO2 + NADH + H+ (R01728, EC 1.3.1.12). Catalysed by prephenate dehydrogenase: A0O31_01717.

This pathway is Novobiocin biosynthesis - Thermus brockianus.
KEGG pathway tbc00401
Class: Metabolism > Biosynthesis of other secondary metabolites
